Organism: Zea mays
Source: MapMan bin assignment (MapMan store resource 537)

Genes assigned to this bin (1):
- LOC100193417 (uncharacterized LOC100193417)

MapMan bin: Protein modification > lipidation > Cys-linked S-acylation > group-C protein S-acyltransferase activities > protein S-acyltransferase (PAT18)
Identifier: 18.3.3.3.1
Parent bin: Protein modification > lipidation > Cys-linked S-acylation > group-C protein S-acyltransferase activities
